Organism: Lupinus albus. Proteins placed by automatic annotation (unreviewed entries).

Member: succinate-semialdehyde dehydrogenase (NAD(+)) (EC 1.2.1.24); succinate-semialdehyde dehydrogenase [NAD(P)(+)] (EC 1.2.1.16). Genes: Lalb_Chr25g0284351 (A0A6A4NED4), Lalb_Chr20g0108421 (A0A6A5N1Q5)
  succinate semialdehyde + NAD(+) + H2O = succinate + NADH + 2 H(+) [RHEA:13217]

Pathway: 4-aminobutanoate degradation (amino-acid degradation) in Lupinus albus.
